Pathway: Polyketide sugar unit biosynthesis - Acidithiobacillus ferruginosus
KEGG pathway afer00523
Organism: Acidithiobacillus ferruginosus (Prokaryotes > Bacteria > other Pseudomonadota > Acidithiobacillus)
Derived from the reference map by orthology, which does not show that the pathway is active here.
Only part of this genome's gene assignments is listed here.
Class: Metabolism > Metabolism of terpenoids and polyketides

Reactions:
* dTDP-glucose => dTDP-4-oxo-6-deoxy-D-glucose. dTDP-glucose <=> dTDP-4-oxo-6-deoxy-D-glucose + H2O (R06513, EC 4.2.1.46). Catalysed by dTDP-glucose 4,6-dehydratase: rfbB (HF292_002940).
